Paraburkholderia_fungorum_MAG_05_testmultiplegenomes (TheMEMOLab/SalmonMicrobialGenomeAtlas_SMGA): Transport, extracellular (part 2 of 2)
Organism: Paraburkholderia fungorum
146 reactions and 308 genes.

80. maltose transport via ABC system (MALTabc), EC 3.6.3.19
   ATP [cytosol] + H2O [cytosol] + Maltose [extracellular space] => ADP [cytosol] + H+ [cytosol] + Maltose [cytosol] + phosphate [cytosol]
   Genes: (Paraburkholderia_fungorum_MAG_05__testmultiplegenomes.RAST.CDS.3063 or Paraburkholderia_fungorum_MAG_05__testmultiplegenomes.RAST.CDS.6727 or Paraburkholderia_fungorum_MAG_05__testmultiplegenomes.RAST.CDS.7435 or Paraburkholderia_fungorum_MAG_05__testmultiplegenomes.RAST.CDS.1301 or Paraburkholderia_fungorum_MAG_05__testmultiplegenomes.RAST.CDS.5585 or Paraburkholderia_fungorum_MAG_05__testmultiplegenomes.RAST.CDS.5244 or Paraburkholderia_fungorum_MAG_05__testmultiplegenomes.RAST.CDS.4283 or Paraburkholderia_fungorum_MAG_05__testmultiplegenomes.RAST.CDS.1223) or Paraburkholderia_fungorum_MAG_05__testmultiplegenomes.RAST.CDS.9711 or (Paraburkholderia_fungorum_MAG_05__testmultiplegenomes.RAST.CDS.1300 or Paraburkholderia_fungorum_MAG_05__testmultiplegenomes.RAST.CDS.2442 or Paraburkholderia_fungorum_MAG_05__testmultiplegenomes.RAST.CDS.6727 or Paraburkholderia_fungorum_MAG_05__testmultiplegenomes.RAST.CDS.3064 or Paraburkholderia_fungorum_MAG_05__testmultiplegenomes.RAST.CDS.1222) or (Paraburkholderia_fungorum_MAG_05__testmultiplegenomes.RAST.CDS.9714 or Paraburkholderia_fungorum_MAG_05__testmultiplegenomes.RAST.CDS.4287)

81. maltose transport via PEP:Pyr PTS (MALTpts)
   Maltose [extracellular space] + Phosphoenolpyruvate [cytosol] => Maltose 6-phosphate [cytosol] + Pyruvate [cytosol]
   Genes: Paraburkholderia_fungorum_MAG_05__testmultiplegenomes.RAST.CDS.8266 or Paraburkholderia_fungorum_MAG_05__testmultiplegenomes.RAST.CDS.5261

82. D-malate reversible transport via proton symport (MAL_Dt2r)
   H+ [extracellular space] + D-Malate [extracellular space] <=> H+ [cytosol] + D-Malate [cytosol]
   Genes: Paraburkholderia_fungorum_MAG_05__testmultiplegenomes.RAST.CDS.5247 or Paraburkholderia_fungorum_MAG_05__testmultiplegenomes.RAST.CDS.7812 or Paraburkholderia_fungorum_MAG_05__testmultiplegenomes.RAST.CDS.4654

83. D-mannose transport via PEP:Pyr PTS (MANpts)
   D-Mannose [extracellular space] + Phosphoenolpyruvate [cytosol] => D-Mannose 6-phosphate [cytosol] + Pyruvate [cytosol]
   Genes: Paraburkholderia_fungorum_MAG_05__testmultiplegenomes.RAST.CDS.8266 or Paraburkholderia_fungorum_MAG_05__testmultiplegenomes.RAST.CDS.5261

84. D-methionine transport via ABC system (METDabc)
   ATP [cytosol] + H2O [cytosol] + D-Methionine [extracellular space] => ADP [cytosol] + H+ [cytosol] + D-Methionine [cytosol] + phosphate [cytosol]
   Genes: (Paraburkholderia_fungorum_MAG_05__testmultiplegenomes.RAST.CDS.7129 or Paraburkholderia_fungorum_MAG_05__testmultiplegenomes.RAST.CDS.8273 or Paraburkholderia_fungorum_MAG_05__testmultiplegenomes.RAST.CDS.5846 or Paraburkholderia_fungorum_MAG_05__testmultiplegenomes.RAST.CDS.4228 or Paraburkholderia_fungorum_MAG_05__testmultiplegenomes.RAST.CDS.6743) and (Paraburkholderia_fungorum_MAG_05__testmultiplegenomes.RAST.CDS.7132 or Paraburkholderia_fungorum_MAG_05__testmultiplegenomes.RAST.CDS.4227)

85. L-methionine S-oxide transport via ABC system (METSOX1abc)
   ATP [cytosol] + H2O [cytosol] + L-Methionine Sulfoxide [extracellular space] => ADP [cytosol] + H+ [cytosol] + L-Methionine Sulfoxide [cytosol] + phosphate [cytosol]
   Genes: (Paraburkholderia_fungorum_MAG_05__testmultiplegenomes.RAST.CDS.7132 or Paraburkholderia_fungorum_MAG_05__testmultiplegenomes.RAST.CDS.4227) and (Paraburkholderia_fungorum_MAG_05__testmultiplegenomes.RAST.CDS.6743 or Paraburkholderia_fungorum_MAG_05__testmultiplegenomes.RAST.CDS.4228 or Paraburkholderia_fungorum_MAG_05__testmultiplegenomes.RAST.CDS.5846 or Paraburkholderia_fungorum_MAG_05__testmultiplegenomes.RAST.CDS.8273 or Paraburkholderia_fungorum_MAG_05__testmultiplegenomes.RAST.CDS.7129)

86. L-methionine R-oxide transport via ABC system (METSOX2abc)
   ATP [cytosol] + H2O [cytosol] + L-methionine-R-sulfoxide [extracellular space] => ADP [cytosol] + H+ [cytosol] + L-methionine-R-sulfoxide [cytosol] + phosphate [cytosol]
   Genes: (Paraburkholderia_fungorum_MAG_05__testmultiplegenomes.RAST.CDS.6743 or Paraburkholderia_fungorum_MAG_05__testmultiplegenomes.RAST.CDS.4228 or Paraburkholderia_fungorum_MAG_05__testmultiplegenomes.RAST.CDS.7129 or Paraburkholderia_fungorum_MAG_05__testmultiplegenomes.RAST.CDS.5846 or Paraburkholderia_fungorum_MAG_05__testmultiplegenomes.RAST.CDS.8273) and (Paraburkholderia_fungorum_MAG_05__testmultiplegenomes.RAST.CDS.4227 or Paraburkholderia_fungorum_MAG_05__testmultiplegenomes.RAST.CDS.7132)

87. L-methionine transport via ABC system (METabc)
   ATP [cytosol] + H2O [cytosol] + L-methionine [extracellular space] => ADP [cytosol] + H+ [cytosol] + L-methionine [cytosol] + phosphate [cytosol]
   Genes: ((Paraburkholderia_fungorum_MAG_05__testmultiplegenomes.RAST.CDS.7132 or Paraburkholderia_fungorum_MAG_05__testmultiplegenomes.RAST.CDS.4227) and (Paraburkholderia_fungorum_MAG_05__testmultiplegenomes.RAST.CDS.7129 or Paraburkholderia_fungorum_MAG_05__testmultiplegenomes.RAST.CDS.8273 or Paraburkholderia_fungorum_MAG_05__testmultiplegenomes.RAST.CDS.5846 or Paraburkholderia_fungorum_MAG_05__testmultiplegenomes.RAST.CDS.4228 or Paraburkholderia_fungorum_MAG_05__testmultiplegenomes.RAST.CDS.6743)) or (Paraburkholderia_fungorum_MAG_05__testmultiplegenomes.RAST.CDS.4226 or Paraburkholderia_fungorum_MAG_05__testmultiplegenomes.RAST.CDS.7131)

88. mannitol transport via PEP:Pyr PTS (MNLpts)
   D-Mannitol [extracellular space] + Phosphoenolpyruvate [cytosol] => D-Mannitol 1-phosphate [cytosol] + Pyruvate [cytosol]
   Genes: Paraburkholderia_fungorum_MAG_05__testmultiplegenomes.RAST.CDS.8266 or Paraburkholderia_fungorum_MAG_05__testmultiplegenomes.RAST.CDS.5261

89. manganese transport in via proton symport (MNt2)
   H+ [extracellular space] + Mn2+ [extracellular space] => H+ [cytosol] + Mn2+ [cytosol]
   Genes: Paraburkholderia_fungorum_MAG_05__testmultiplegenomes.RAST.CDS.7134 or Paraburkholderia_fungorum_MAG_05__testmultiplegenomes.RAST.CDS.8571 or Paraburkholderia_fungorum_MAG_05__testmultiplegenomes.RAST.CDS.8639 or Paraburkholderia_fungorum_MAG_05__testmultiplegenomes.RAST.CDS.2178 or Paraburkholderia_fungorum_MAG_05__testmultiplegenomes.RAST.CDS.7650 or Paraburkholderia_fungorum_MAG_05__testmultiplegenomes.RAST.CDS.8994

90. MOPS transport via ABC system (MOPSabc)
   ATP [cytosol] + H2O [cytosol] + 3-(n-Morpholino)Propanesulfonic Acid [extracellular space] => ADP [cytosol] + H+ [cytosol] + 3-(n-Morpholino)Propanesulfonic Acid [cytosol] + phosphate [cytosol]
   Genes: (Paraburkholderia_fungorum_MAG_05__testmultiplegenomes.RAST.CDS.6734 or Paraburkholderia_fungorum_MAG_05__testmultiplegenomes.RAST.CDS.7304 or Paraburkholderia_fungorum_MAG_05__testmultiplegenomes.RAST.CDS.6733 or Paraburkholderia_fungorum_MAG_05__testmultiplegenomes.RAST.CDS.8042) and Paraburkholderia_fungorum_MAG_05__testmultiplegenomes.RAST.CDS.6732

91. methanesulfonate transport via ABC system (periplasm) (MSO3abc)
   ATP [cytosol] + H2O [cytosol] + methanesulfonate [extracellular space] => ADP [cytosol] + H+ [cytosol] + methanesulfonate [cytosol] + phosphate [cytosol]
   Genes: Paraburkholderia_fungorum_MAG_05__testmultiplegenomes.RAST.CDS.893 or ((Paraburkholderia_fungorum_MAG_05__testmultiplegenomes.RAST.CDS.7304 or Paraburkholderia_fungorum_MAG_05__testmultiplegenomes.RAST.CDS.6733 or Paraburkholderia_fungorum_MAG_05__testmultiplegenomes.RAST.CDS.8042 or Paraburkholderia_fungorum_MAG_05__testmultiplegenomes.RAST.CDS.6734) and Paraburkholderia_fungorum_MAG_05__testmultiplegenomes.RAST.CDS.6732) or Paraburkholderia_fungorum_MAG_05__testmultiplegenomes.RAST.CDS.1589 or Paraburkholderia_fungorum_MAG_05__testmultiplegenomes.RAST.CDS.1588

92. Sodium Proton Antiporter (H:Na Is 1:1) (NAt3_1)
   H+ [extracellular space] + Sodium [cytosol] <=> H+ [cytosol] + Sodium [extracellular space]
   Genes: Paraburkholderia_fungorum_MAG_05__testmultiplegenomes.RAST.CDS.4705 or Paraburkholderia_fungorum_MAG_05__testmultiplegenomes.RAST.CDS.4399 or Paraburkholderia_fungorum_MAG_05__testmultiplegenomes.RAST.CDS.471 or Paraburkholderia_fungorum_MAG_05__testmultiplegenomes.RAST.CDS.1139 or Paraburkholderia_fungorum_MAG_05__testmultiplegenomes.RAST.CDS.2419 or Paraburkholderia_fungorum_MAG_05__testmultiplegenomes.RAST.CDS.7294 or Paraburkholderia_fungorum_MAG_05__testmultiplegenomes.RAST.CDS.7294 or Paraburkholderia_fungorum_MAG_05__testmultiplegenomes.RAST.CDS.7114 or Paraburkholderia_fungorum_MAG_05__testmultiplegenomes.RAST.CDS.7311 or Paraburkholderia_fungorum_MAG_05__testmultiplegenomes.RAST.CDS.3455 or (Paraburkholderia_fungorum_MAG_05__testmultiplegenomes.RAST.CDS.1122 or Paraburkholderia_fungorum_MAG_05__testmultiplegenomes.RAST.CDS.1456)

93. Transport of Ammonium ion (NH4tb)
   Ammonium [extracellular space] <=> Ammonium [cytosol]

94. nickel transport via ABC system (NIabc), EC 3.6.3.24
   ATP [cytosol] + H2O [cytosol] + nickel [extracellular space] => ADP [cytosol] + H+ [cytosol] + nickel [cytosol] + phosphate [cytosol]
   Genes: (Paraburkholderia_fungorum_MAG_05__testmultiplegenomes.RAST.CDS.774 or Paraburkholderia_fungorum_MAG_05__testmultiplegenomes.RAST.CDS.7191 or Paraburkholderia_fungorum_MAG_05__testmultiplegenomes.RAST.CDS.9463 or Paraburkholderia_fungorum_MAG_05__testmultiplegenomes.RAST.CDS.5032 or Paraburkholderia_fungorum_MAG_05__testmultiplegenomes.RAST.CDS.6745) or Paraburkholderia_fungorum_MAG_05__testmultiplegenomes.RAST.CDS.8800 or (Paraburkholderia_fungorum_MAG_05__testmultiplegenomes.RAST.CDS.5031 or Paraburkholderia_fungorum_MAG_05__testmultiplegenomes.RAST.CDS.9464 or Paraburkholderia_fungorum_MAG_05__testmultiplegenomes.RAST.CDS.775)

95. nitrite transport in via proton symport, reversible (NO2t2r)
   H+ [extracellular space] + Nitrite [extracellular space] <=> H+ [cytosol] + Nitrite [cytosol]
   Genes: Paraburkholderia_fungorum_MAG_05__testmultiplegenomes.RAST.CDS.6118 or Paraburkholderia_fungorum_MAG_05__testmultiplegenomes.RAST.CDS.8885 or Paraburkholderia_fungorum_MAG_05__testmultiplegenomes.RAST.CDS.6117

96. nitrate transport via ABC system (NO3abc)
   ATP [cytosol] + H2O [cytosol] + Nitrate [extracellular space] => ADP [cytosol] + H+ [cytosol] + Nitrate [cytosol] + phosphate [cytosol]
   Genes: Paraburkholderia_fungorum_MAG_05__testmultiplegenomes.RAST.CDS.6898

97. nitrate transport in via proton symport (NO3t2)
   H+ [extracellular space] + Nitrate [extracellular space] => H+ [cytosol] + Nitrate [cytosol]
   Genes: Paraburkholderia_fungorum_MAG_05__testmultiplegenomes.RAST.CDS.6118 or Paraburkholderia_fungorum_MAG_05__testmultiplegenomes.RAST.CDS.8885 or Paraburkholderia_fungorum_MAG_05__testmultiplegenomes.RAST.CDS.6117

98. O2 transport in via diffusion (O2t5i)
   O2 [extracellular space] => O2 [cytosol]

99. ornithine transport via ABC system (ORNabc), EC 3.6.3.21
   ATP [cytosol] + H2O [cytosol] + Ornithine [extracellular space] => ADP [cytosol] + H+ [cytosol] + Ornithine [cytosol] + phosphate [cytosol]
   Genes: Paraburkholderia_fungorum_MAG_05__testmultiplegenomes.RAST.CDS.5994 or (Paraburkholderia_fungorum_MAG_05__testmultiplegenomes.RAST.CDS.5995 or Paraburkholderia_fungorum_MAG_05__testmultiplegenomes.RAST.CDS.1360 or Paraburkholderia_fungorum_MAG_05__testmultiplegenomes.RAST.CDS.1423) or (Paraburkholderia_fungorum_MAG_05__testmultiplegenomes.RAST.CDS.1425 or Paraburkholderia_fungorum_MAG_05__testmultiplegenomes.RAST.CDS.5997 or Paraburkholderia_fungorum_MAG_05__testmultiplegenomes.RAST.CDS.1358) or (Paraburkholderia_fungorum_MAG_05__testmultiplegenomes.RAST.CDS.1424 or Paraburkholderia_fungorum_MAG_05__testmultiplegenomes.RAST.CDS.5996 or Paraburkholderia_fungorum_MAG_05__testmultiplegenomes.RAST.CDS.1359)

100. OxalateFormate antiporter (OXFOt4)
   Formate [cytosol] + oxalate(2-) [extracellular space] <=> Formate [extracellular space] + oxalate(2-) [cytosol]
   Genes: Paraburkholderia_fungorum_MAG_05__testmultiplegenomes.RAST.CDS.3704 or Paraburkholderia_fungorum_MAG_05__testmultiplegenomes.RAST.CDS.6323

101. Lead (Pb+2) ABC transporter (PBt)
   ATP [cytosol] + H2O [cytosol] + Lead [cytosol] => ADP [cytosol] + H+ [cytosol] + Lead [extracellular space] + phosphate [cytosol]
   Genes: Paraburkholderia_fungorum_MAG_05__testmultiplegenomes.RAST.CDS.9039 or Paraburkholderia_fungorum_MAG_05__testmultiplegenomes.RAST.CDS.2849 or Paraburkholderia_fungorum_MAG_05__testmultiplegenomes.RAST.CDS.8501 or Paraburkholderia_fungorum_MAG_05__testmultiplegenomes.RAST.CDS.8654 or Paraburkholderia_fungorum_MAG_05__testmultiplegenomes.RAST.CDS.8659 or Paraburkholderia_fungorum_MAG_05__testmultiplegenomes.RAST.CDS.6375 or Paraburkholderia_fungorum_MAG_05__testmultiplegenomes.RAST.CDS.7495 or Paraburkholderia_fungorum_MAG_05__testmultiplegenomes.RAST.CDS.2848 or Paraburkholderia_fungorum_MAG_05__testmultiplegenomes.RAST.CDS.3832

102. L-phenylalanine reversible transport via proton symport (PHEt2r)
   H+ [extracellular space] + L-phenylalanine [extracellular space] <=> H+ [cytosol] + L-phenylalanine [cytosol]
   Genes: Paraburkholderia_fungorum_MAG_05__testmultiplegenomes.RAST.CDS.4974

103. phosphate transport via ABC system (PIabc), EC 3.6.3.27
   ATP [cytosol] + H2O [cytosol] + phosphate [extracellular space] => ADP [cytosol] + H+ [cytosol] + 2 phosphate [cytosol]
   Genes: (Paraburkholderia_fungorum_MAG_05__testmultiplegenomes.RAST.CDS.3933 or Paraburkholderia_fungorum_MAG_05__testmultiplegenomes.RAST.CDS.4471) or Paraburkholderia_fungorum_MAG_05__testmultiplegenomes.RAST.CDS.4472 or Paraburkholderia_fungorum_MAG_05__testmultiplegenomes.RAST.CDS.4474 or (Paraburkholderia_fungorum_MAG_05__testmultiplegenomes.RAST.CDS.7190 or Paraburkholderia_fungorum_MAG_05__testmultiplegenomes.RAST.CDS.1890 or Paraburkholderia_fungorum_MAG_05__testmultiplegenomes.RAST.CDS.8970) or Paraburkholderia_fungorum_MAG_05__testmultiplegenomes.RAST.CDS.4473

104. PIt6b irreversible (PIt6bi)
   H+ [extracellular space] + phosphate [extracellular space] => H+ [cytosol] + phosphate [cytosol]
   Genes: Paraburkholderia_fungorum_MAG_05__testmultiplegenomes.RAST.CDS.1245 or Paraburkholderia_fungorum_MAG_05__testmultiplegenomes.RAST.CDS.476

105. PIt7ir
   3 Sodium [extracellular space] + phosphate [extracellular space] => 3 Sodium [cytosol] + phosphate [cytosol]
   Genes: Paraburkholderia_fungorum_MAG_05__testmultiplegenomes.RAST.CDS.5238

106. Diphosphate export via proton symport (PPIt2e)
   H+ [cytosol] + Diphosphate [cytosol] => H+ [extracellular space] + Diphosphate [extracellular space]
   Genes: Paraburkholderia_fungorum_MAG_05__testmultiplegenomes.RAST.CDS.1245 or Paraburkholderia_fungorum_MAG_05__testmultiplegenomes.RAST.CDS.476

107. phosphonate transport via ABC system (PPTabc)
   ATP [cytosol] + H2O [cytosol] + Phosphonate [extracellular space] <=> ADP [cytosol] + H+ [cytosol] + phosphate [cytosol] + Phosphonate [cytosol]
   Genes: Paraburkholderia_fungorum_MAG_05__testmultiplegenomes.RAST.CDS.5273 or Paraburkholderia_fungorum_MAG_05__testmultiplegenomes.RAST.CDS.5274 or Paraburkholderia_fungorum_MAG_05__testmultiplegenomes.RAST.CDS.5275

108. Transport of Proline via Pat4 (PROPAT4te)
   L-proline [extracellular space] <=> L-proline [cytosol]
   Genes: Paraburkholderia_fungorum_MAG_05__testmultiplegenomes.RAST.CDS.7150 or Paraburkholderia_fungorum_MAG_05__testmultiplegenomes.RAST.CDS.590 or Paraburkholderia_fungorum_MAG_05__testmultiplegenomes.RAST.CDS.7285 or Paraburkholderia_fungorum_MAG_05__testmultiplegenomes.RAST.CDS.2491

109. L-proline transport via ABC system (PROabc)
   ATP [cytosol] + H2O [cytosol] + L-proline [extracellular space] => ADP [cytosol] + H+ [cytosol] + phosphate [cytosol] + L-proline [cytosol]
   Genes: Paraburkholderia_fungorum_MAG_05__testmultiplegenomes.RAST.CDS.2983 or Paraburkholderia_fungorum_MAG_05__testmultiplegenomes.RAST.CDS.2984

110. L proline transport in via proton symport (PROt2)
   H+ [extracellular space] + L-proline [extracellular space] => H+ [cytosol] + L-proline [cytosol]
   Genes: Paraburkholderia_fungorum_MAG_05__testmultiplegenomes.RAST.CDS.590 or Paraburkholderia_fungorum_MAG_05__testmultiplegenomes.RAST.CDS.7150 or Paraburkholderia_fungorum_MAG_05__testmultiplegenomes.RAST.CDS.2491 or Paraburkholderia_fungorum_MAG_05__testmultiplegenomes.RAST.CDS.7285

111. Putrescine-ABC transport (PTRCabc), EC 3.6.3.31
   ATP [cytosol] + H2O [cytosol] + Putrescine [extracellular space] => ADP [cytosol] + H+ [cytosol] + phosphate [cytosol] + Putrescine [cytosol]
   Genes: (Paraburkholderia_fungorum_MAG_05__testmultiplegenomes.RAST.CDS.537 and Paraburkholderia_fungorum_MAG_05__testmultiplegenomes.RAST.CDS.7432 and Paraburkholderia_fungorum_MAG_05__testmultiplegenomes.RAST.CDS.536 and Paraburkholderia_fungorum_MAG_05__testmultiplegenomes.RAST.CDS.535) or Paraburkholderia_fungorum_MAG_05__testmultiplegenomes.RAST.CDS.3841 or Paraburkholderia_fungorum_MAG_05__testmultiplegenomes.RAST.CDS.3838 or (Paraburkholderia_fungorum_MAG_05__testmultiplegenomes.RAST.CDS.144 or Paraburkholderia_fungorum_MAG_05__testmultiplegenomes.RAST.CDS.3366 or Paraburkholderia_fungorum_MAG_05__testmultiplegenomes.RAST.CDS.2157 or Paraburkholderia_fungorum_MAG_05__testmultiplegenomes.RAST.CDS.6295 or Paraburkholderia_fungorum_MAG_05__testmultiplegenomes.RAST.CDS.538 or Paraburkholderia_fungorum_MAG_05__testmultiplegenomes.RAST.CDS.5548) or (Paraburkholderia_fungorum_MAG_05__testmultiplegenomes.RAST.CDS.7434 or Paraburkholderia_fungorum_MAG_05__testmultiplegenomes.RAST.CDS.3837) or Paraburkholderia_fungorum_MAG_05__testmultiplegenomes.RAST.CDS.3840

112. Transport of Pyridoxal (PYDXtr)
   Pyridoxal [extracellular space] <=> Pyridoxal [cytosol]

113. riboflavin transport in via proton symport reversible (RIBFLVt2r)
   H+ [extracellular space] + Riboflavin [extracellular space] <=> H+ [cytosol] + Riboflavin [cytosol]

114. D-ribose transport via ABC system (RIBabc), EC 3.6.3.17
   ATP [cytosol] + H2O [cytosol] + D-ribose [extracellular space] => ADP [cytosol] + H+ [cytosol] + phosphate [cytosol] + D-ribose [cytosol]
   Genes: Paraburkholderia_fungorum_MAG_05__testmultiplegenomes.RAST.CDS.4272 or (Paraburkholderia_fungorum_MAG_05__testmultiplegenomes.RAST.CDS.4274 or Paraburkholderia_fungorum_MAG_05__testmultiplegenomes.RAST.CDS.9298) or Paraburkholderia_fungorum_MAG_05__testmultiplegenomes.RAST.CDS.4273

115. salicin transport via PEP:Pyr PTS (SALCpts)
   Phosphoenolpyruvate [cytosol] + Salicin [extracellular space] => Pyruvate [cytosol] + Salicin 6-phosphate [cytosol]
   Genes: Paraburkholderia_fungorum_MAG_05__testmultiplegenomes.RAST.CDS.8266 or Paraburkholderia_fungorum_MAG_05__testmultiplegenomes.RAST.CDS.5261

116. D sorbitol transport via PEPPyr PTS (SBTpts)
   Phosphoenolpyruvate [cytosol] + D-glucitol [extracellular space] => Pyruvate [cytosol] + D-Sorbitol 6-phosphate [cytosol]
   Genes: Paraburkholderia_fungorum_MAG_05__testmultiplegenomes.RAST.CDS.5261 or Paraburkholderia_fungorum_MAG_05__testmultiplegenomes.RAST.CDS.8266

117. Siroheme transport via ABC system (SHEMEabc)
   ATP [cytosol] + H2O [cytosol] + Siroheme [extracellular space] => ADP [cytosol] + H+ [cytosol] + phosphate [cytosol] + Siroheme [cytosol]

118. shikimate transport in via proton symport (SKMt2)
   H+ [extracellular space] + Shikimate [extracellular space] <=> H+ [cytosol] + Shikimate [cytosol]
   Genes: Paraburkholderia_fungorum_MAG_05__testmultiplegenomes.RAST.CDS.3694

119. spermidine transport via ABC system (SPMDabc), EC 3.6.3.31
   ATP [cytosol] + H2O [cytosol] + Spermidine [extracellular space] => ADP [cytosol] + H+ [cytosol] + phosphate [cytosol] + Spermidine [cytosol]
   Genes: (Paraburkholderia_fungorum_MAG_05__testmultiplegenomes.RAST.CDS.7432 and Paraburkholderia_fungorum_MAG_05__testmultiplegenomes.RAST.CDS.537 and Paraburkholderia_fungorum_MAG_05__testmultiplegenomes.RAST.CDS.535 and Paraburkholderia_fungorum_MAG_05__testmultiplegenomes.RAST.CDS.536) or Paraburkholderia_fungorum_MAG_05__testmultiplegenomes.RAST.CDS.3841 or Paraburkholderia_fungorum_MAG_05__testmultiplegenomes.RAST.CDS.3838 or (Paraburkholderia_fungorum_MAG_05__testmultiplegenomes.RAST.CDS.7434 or Paraburkholderia_fungorum_MAG_05__testmultiplegenomes.RAST.CDS.3837) or Paraburkholderia_fungorum_MAG_05__testmultiplegenomes.RAST.CDS.3840

120. succinate transport via proton symport (SUCCt2r)
   H+ [extracellular space] + Succinate [extracellular space] <=> H+ [cytosol] + Succinate [cytosol]

121. sucrose transport via PEP:Pyr PTS (SUCpts)
   Phosphoenolpyruvate [cytosol] + Sucrose [extracellular space] => Pyruvate [cytosol] + Sucrose 6-phosphate [cytosol]
   Genes: Paraburkholderia_fungorum_MAG_05__testmultiplegenomes.RAST.CDS.8266 or Paraburkholderia_fungorum_MAG_05__testmultiplegenomes.RAST.CDS.5261

122. sulfoacetate transport via ABC system (SULFACabc)
   ATP [cytosol] + H2O [cytosol] + sulfoacetate [extracellular space] => ADP [cytosol] + H+ [cytosol] + phosphate [cytosol] + sulfoacetate [cytosol]
   Genes: Paraburkholderia_fungorum_MAG_05__testmultiplegenomes.RAST.CDS.893 or (Paraburkholderia_fungorum_MAG_05__testmultiplegenomes.RAST.CDS.6732 and (Paraburkholderia_fungorum_MAG_05__testmultiplegenomes.RAST.CDS.6734 or Paraburkholderia_fungorum_MAG_05__testmultiplegenomes.RAST.CDS.6733 or Paraburkholderia_fungorum_MAG_05__testmultiplegenomes.RAST.CDS.7304 or Paraburkholderia_fungorum_MAG_05__testmultiplegenomes.RAST.CDS.8042)) or Paraburkholderia_fungorum_MAG_05__testmultiplegenomes.RAST.CDS.1589 or Paraburkholderia_fungorum_MAG_05__testmultiplegenomes.RAST.CDS.1588

123. sulfate transport via ABC system (SULabc), EC 3.6.3.25
   ATP [cytosol] + H2O [cytosol] + sulfate [extracellular space] => ADP [cytosol] + H+ [cytosol] + phosphate [cytosol] + sulfate [cytosol]
   Genes: Paraburkholderia_fungorum_MAG_05__testmultiplegenomes.RAST.CDS.493 and (Paraburkholderia_fungorum_MAG_05__testmultiplegenomes.RAST.CDS.495 or Paraburkholderia_fungorum_MAG_05__testmultiplegenomes.RAST.CDS.4522) and Paraburkholderia_fungorum_MAG_05__testmultiplegenomes.RAST.CDS.494 and (Paraburkholderia_fungorum_MAG_05__testmultiplegenomes.RAST.CDS.492 or Paraburkholderia_fungorum_MAG_05__testmultiplegenomes.RAST.CDS.5245)

124. taurine transport via ABC system (TAURabc), EC 3.6.3.36
   ATP [cytosol] + H2O [cytosol] + Taurine [extracellular space] => ADP [cytosol] + H+ [cytosol] + phosphate [cytosol] + Taurine [cytosol]
   Genes: (Paraburkholderia_fungorum_MAG_05__testmultiplegenomes.RAST.CDS.6732 and (Paraburkholderia_fungorum_MAG_05__testmultiplegenomes.RAST.CDS.7304 or Paraburkholderia_fungorum_MAG_05__testmultiplegenomes.RAST.CDS.6733 or Paraburkholderia_fungorum_MAG_05__testmultiplegenomes.RAST.CDS.8042 or Paraburkholderia_fungorum_MAG_05__testmultiplegenomes.RAST.CDS.6734)) or (Paraburkholderia_fungorum_MAG_05__testmultiplegenomes.RAST.CDS.7838 or Paraburkholderia_fungorum_MAG_05__testmultiplegenomes.RAST.CDS.5234 or Paraburkholderia_fungorum_MAG_05__testmultiplegenomes.RAST.CDS.1737) or (Paraburkholderia_fungorum_MAG_05__testmultiplegenomes.RAST.CDS.1736 or Paraburkholderia_fungorum_MAG_05__testmultiplegenomes.RAST.CDS.7837 or Paraburkholderia_fungorum_MAG_05__testmultiplegenomes.RAST.CDS.5235) or (Paraburkholderia_fungorum_MAG_05__testmultiplegenomes.RAST.CDS.7836 or Paraburkholderia_fungorum_MAG_05__testmultiplegenomes.RAST.CDS.5236 or Paraburkholderia_fungorum_MAG_05__testmultiplegenomes.RAST.CDS.1735) or Paraburkholderia_fungorum_MAG_05__testmultiplegenomes.RAST.CDS.6898

125. Thiamine Transport in via Proton Antiport (THMt3)
   H+ [cytosol] + Thiamin [extracellular space] <=> H+ [extracellular space] + Thiamin [cytosol]
   Genes: Paraburkholderia_fungorum_MAG_05__testmultiplegenomes.RAST.CDS.5936 or Paraburkholderia_fungorum_MAG_05__testmultiplegenomes.RAST.CDS.2162 or Paraburkholderia_fungorum_MAG_05__testmultiplegenomes.RAST.CDS.2720 or Paraburkholderia_fungorum_MAG_05__testmultiplegenomes.RAST.CDS.4611 or Paraburkholderia_fungorum_MAG_05__testmultiplegenomes.RAST.CDS.564 or Paraburkholderia_fungorum_MAG_05__testmultiplegenomes.RAST.CDS.2399 or Paraburkholderia_fungorum_MAG_05__testmultiplegenomes.RAST.CDS.2744

126. thymine transport in via proton symport (THYMt2)
   H+ [extracellular space] + Thymine [extracellular space] => H+ [cytosol] + Thymine [cytosol]
   Genes: Paraburkholderia_fungorum_MAG_05__testmultiplegenomes.RAST.CDS.4559

127. trehalose transport via PEP:Pyr PTS (TREpts), EC 2.7.1.69
   Phosphoenolpyruvate [cytosol] + Trehalose [extracellular space] => Pyruvate [cytosol] + alpha,alpha-Trehalose 6-phosphate [cytosol]
   Genes: Paraburkholderia_fungorum_MAG_05__testmultiplegenomes.RAST.CDS.5261 or Paraburkholderia_fungorum_MAG_05__testmultiplegenomes.RAST.CDS.8266

128. L-tryptophan reversible transport via proton symport (TRPt2r)
   H+ [extracellular space] + L-tryptophan [extracellular space] <=> H+ [cytosol] + L-tryptophan [cytosol]
   Genes: Paraburkholderia_fungorum_MAG_05__testmultiplegenomes.RAST.CDS.4974

129. thiosulfate transport via ABC system (TSULabc), EC 3.6.3.25
   ATP [cytosol] + H2O [cytosol] + thiosulfate(2-) [extracellular space] => ADP [cytosol] + H+ [cytosol] + phosphate [cytosol] + thiosulfate(2-) [cytosol]
   Genes: (Paraburkholderia_fungorum_MAG_05__testmultiplegenomes.RAST.CDS.5245 or Paraburkholderia_fungorum_MAG_05__testmultiplegenomes.RAST.CDS.492) or (Paraburkholderia_fungorum_MAG_05__testmultiplegenomes.RAST.CDS.4522 or Paraburkholderia_fungorum_MAG_05__testmultiplegenomes.RAST.CDS.495)

130. L-tyrosine reversible transport via proton symport (TYRt2r)
   H+ [extracellular space] + L-tyrosine [extracellular space] <=> H+ [cytosol] + L-tyrosine [cytosol]
   Genes: Paraburkholderia_fungorum_MAG_05__testmultiplegenomes.RAST.CDS.4974

131. uracil transport in via proton symport (URAt2)
   H+ [extracellular space] + uracil [extracellular space] => H+ [cytosol] + uracil [cytosol]
   Genes: (Paraburkholderia_fungorum_MAG_05__testmultiplegenomes.RAST.CDS.5936 or Paraburkholderia_fungorum_MAG_05__testmultiplegenomes.RAST.CDS.2162 or Paraburkholderia_fungorum_MAG_05__testmultiplegenomes.RAST.CDS.2720 or Paraburkholderia_fungorum_MAG_05__testmultiplegenomes.RAST.CDS.564 or Paraburkholderia_fungorum_MAG_05__testmultiplegenomes.RAST.CDS.4611 or Paraburkholderia_fungorum_MAG_05__testmultiplegenomes.RAST.CDS.2744 or Paraburkholderia_fungorum_MAG_05__testmultiplegenomes.RAST.CDS.2399) or Paraburkholderia_fungorum_MAG_05__testmultiplegenomes.RAST.CDS.4559

132. Urea Transport via Facilitate Diffusion (UREAt)
   Urea [extracellular space] <=> Urea [cytosol]
   Genes: Paraburkholderia_fungorum_MAG_05__testmultiplegenomes.RAST.CDS.6042

133. L-valine transport via ABC system (VALabc)
   ATP [cytosol] + H2O [cytosol] + L-valine [extracellular space] => ADP [cytosol] + H+ [cytosol] + phosphate [cytosol] + L-valine [cytosol]
   Genes: (Paraburkholderia_fungorum_MAG_05__testmultiplegenomes.RAST.CDS.7232 or Paraburkholderia_fungorum_MAG_05__testmultiplegenomes.RAST.CDS.4996) or (Paraburkholderia_fungorum_MAG_05__testmultiplegenomes.RAST.CDS.6060 or Paraburkholderia_fungorum_MAG_05__testmultiplegenomes.RAST.CDS.4995) or (Paraburkholderia_fungorum_MAG_05__testmultiplegenomes.RAST.CDS.6058 or Paraburkholderia_fungorum_MAG_05__testmultiplegenomes.RAST.CDS.2129) or (Paraburkholderia_fungorum_MAG_05__testmultiplegenomes.RAST.CDS.7231 or Paraburkholderia_fungorum_MAG_05__testmultiplegenomes.RAST.CDS.4997) or (Paraburkholderia_fungorum_MAG_05__testmultiplegenomes.RAST.CDS.7233 or Paraburkholderia_fungorum_MAG_05__testmultiplegenomes.RAST.CDS.6061 or Paraburkholderia_fungorum_MAG_05__testmultiplegenomes.RAST.CDS.7615 or Paraburkholderia_fungorum_MAG_05__testmultiplegenomes.RAST.CDS.2792 or Paraburkholderia_fungorum_MAG_05__testmultiplegenomes.RAST.CDS.4994)

134. xanthine transport in via proton symport (XANt2)
   H+ [extracellular space] + Xanthine [extracellular space] => H+ [cytosol] + Xanthine [cytosol]
   Genes: Paraburkholderia_fungorum_MAG_05__testmultiplegenomes.RAST.CDS.4002

135. D-xylose transport via ABC system (XYLabc)
   ATP [cytosol] + H2O [cytosol] + aldehydo-D-xylose [extracellular space] => ADP [cytosol] + H+ [cytosol] + phosphate [cytosol] + aldehydo-D-xylose [cytosol]
   Genes: (Paraburkholderia_fungorum_MAG_05__testmultiplegenomes.RAST.CDS.5654 or Paraburkholderia_fungorum_MAG_05__testmultiplegenomes.RAST.CDS.2150) or (Paraburkholderia_fungorum_MAG_05__testmultiplegenomes.RAST.CDS.5653 or Paraburkholderia_fungorum_MAG_05__testmultiplegenomes.RAST.CDS.2149) or (Paraburkholderia_fungorum_MAG_05__testmultiplegenomes.RAST.CDS.2148 or Paraburkholderia_fungorum_MAG_05__testmultiplegenomes.RAST.CDS.5652)

136. Major Facilitator (Mfs) Tcdb:2.A.18.6.3 (r1144)
   L-glutamate [extracellular space] + Sodium [extracellular space] => L-glutamate [cytosol] + Sodium [cytosol]
   Genes: Paraburkholderia_fungorum_MAG_05__testmultiplegenomes.RAST.CDS.5750

137. Major Facilitator(MFS) TCDB:2.A.1.14.6 (r2137)
   Chloride [extracellular space] <=> Chloride [cytosol]
   Genes: (Paraburkholderia_fungorum_MAG_05__testmultiplegenomes.RAST.CDS.1330 or Paraburkholderia_fungorum_MAG_05__testmultiplegenomes.RAST.CDS.1745 or Paraburkholderia_fungorum_MAG_05__testmultiplegenomes.RAST.CDS.9322) or (Paraburkholderia_fungorum_MAG_05__testmultiplegenomes.RAST.CDS.1330 or Paraburkholderia_fungorum_MAG_05__testmultiplegenomes.RAST.CDS.9322 or Paraburkholderia_fungorum_MAG_05__testmultiplegenomes.RAST.CDS.1745)

138. Copper transport via ABC system (Cuabc), EC 3.6.3.4
   ATP [cytosol] + Cu2+ [extracellular space] + H2O [cytosol] => ADP [cytosol] + Cu2+ [cytosol] + H+ [cytosol] + phosphate [cytosol]
   Genes: Paraburkholderia_fungorum_MAG_05__testmultiplegenomes.RAST.CDS.7495 or Paraburkholderia_fungorum_MAG_05__testmultiplegenomes.RAST.CDS.6375 or Paraburkholderia_fungorum_MAG_05__testmultiplegenomes.RAST.CDS.8659 or Paraburkholderia_fungorum_MAG_05__testmultiplegenomes.RAST.CDS.3832 or Paraburkholderia_fungorum_MAG_05__testmultiplegenomes.RAST.CDS.2848 or Paraburkholderia_fungorum_MAG_05__testmultiplegenomes.RAST.CDS.9039 or Paraburkholderia_fungorum_MAG_05__testmultiplegenomes.RAST.CDS.8654 or Paraburkholderia_fungorum_MAG_05__testmultiplegenomes.RAST.CDS.2849 or Paraburkholderia_fungorum_MAG_05__testmultiplegenomes.RAST.CDS.8501

139. Copper export via ATPase (Cut1), EC 3.6.3, 3.6.3.4
   ATP [cytosol] + Cu2+ [cytosol] + H2O [cytosol] => ADP [cytosol] + Cu2+ [extracellular space] + H+ [cytosol] + phosphate [cytosol]
   Genes: Paraburkholderia_fungorum_MAG_05__testmultiplegenomes.RAST.CDS.9039 or Paraburkholderia_fungorum_MAG_05__testmultiplegenomes.RAST.CDS.8654 or Paraburkholderia_fungorum_MAG_05__testmultiplegenomes.RAST.CDS.2849 or Paraburkholderia_fungorum_MAG_05__testmultiplegenomes.RAST.CDS.8501 or Paraburkholderia_fungorum_MAG_05__testmultiplegenomes.RAST.CDS.3832 or Paraburkholderia_fungorum_MAG_05__testmultiplegenomes.RAST.CDS.2848 or Paraburkholderia_fungorum_MAG_05__testmultiplegenomes.RAST.CDS.6375 or Paraburkholderia_fungorum_MAG_05__testmultiplegenomes.RAST.CDS.7495 or Paraburkholderia_fungorum_MAG_05__testmultiplegenomes.RAST.CDS.8659

140. Transport of Ferrous Iron into Blood (FE3MTP1)
   Fe3+ [cytosol] => Fe3+ [extracellular space]

141. iron (III) transport via ABC system (FE3abc), EC 3.6.3.30
   ATP [cytosol] + Fe3+ [extracellular space] + H2O [cytosol] => ADP [cytosol] + Fe3+ [cytosol] + H+ [cytosol] + phosphate [cytosol]

142. iron III transport (FE3t4)
   Fe3+ [extracellular space] => Fe3+ [cytosol]
   Genes: Paraburkholderia_fungorum_MAG_05__testmultiplegenomes.RAST.CDS.5987

143. L-lysine transport via ABC system (LYSabc), EC 3.6.3.21
   ATP [cytosol] + H2O [cytosol] + L-lysine [extracellular space] => ADP [cytosol] + H+ [cytosol] + L-lysine [cytosol] + phosphate [cytosol]
   Genes: (Paraburkholderia_fungorum_MAG_05__testmultiplegenomes.RAST.CDS.5995 or Paraburkholderia_fungorum_MAG_05__testmultiplegenomes.RAST.CDS.1360 or Paraburkholderia_fungorum_MAG_05__testmultiplegenomes.RAST.CDS.1423) or Paraburkholderia_fungorum_MAG_05__testmultiplegenomes.RAST.CDS.5994 or (Paraburkholderia_fungorum_MAG_05__testmultiplegenomes.RAST.CDS.1425 or Paraburkholderia_fungorum_MAG_05__testmultiplegenomes.RAST.CDS.5997 or Paraburkholderia_fungorum_MAG_05__testmultiplegenomes.RAST.CDS.1358) or (Paraburkholderia_fungorum_MAG_05__testmultiplegenomes.RAST.CDS.1424 or Paraburkholderia_fungorum_MAG_05__testmultiplegenomes.RAST.CDS.1359 or Paraburkholderia_fungorum_MAG_05__testmultiplegenomes.RAST.CDS.5996)

144. L-lysine transport out via proton antiport reversible (LYSt3r)
   H+ [extracellular space] + L-lysine [cytosol] <=> H+ [cytosol] + L-lysine [extracellular space]
   Genes: Paraburkholderia_fungorum_MAG_05__testmultiplegenomes.RAST.CDS.4935 or Paraburkholderia_fungorum_MAG_05__testmultiplegenomes.RAST.CDS.3726 or Paraburkholderia_fungorum_MAG_05__testmultiplegenomes.RAST.CDS.7872 or Paraburkholderia_fungorum_MAG_05__testmultiplegenomes.RAST.CDS.5598 or Paraburkholderia_fungorum_MAG_05__testmultiplegenomes.RAST.CDS.3087 or Paraburkholderia_fungorum_MAG_05__testmultiplegenomes.RAST.CDS.3287 or Paraburkholderia_fungorum_MAG_05__testmultiplegenomes.RAST.CDS.7849 or Paraburkholderia_fungorum_MAG_05__testmultiplegenomes.RAST.CDS.3190 or Paraburkholderia_fungorum_MAG_05__testmultiplegenomes.RAST.CDS.3757 or Paraburkholderia_fungorum_MAG_05__testmultiplegenomes.RAST.CDS.7504 or Paraburkholderia_fungorum_MAG_05__testmultiplegenomes.RAST.CDS.3720 or Paraburkholderia_fungorum_MAG_05__testmultiplegenomes.RAST.CDS.4829 or Paraburkholderia_fungorum_MAG_05__testmultiplegenomes.RAST.CDS.5473

145. magnesium transport via ABC system (MG2abc), EC 3.6.3.2
   ATP [cytosol] + H2O [cytosol] + magnesium [extracellular space] => ADP [cytosol] + H+ [cytosol] + magnesium [cytosol] + phosphate [cytosol]

146. magnesium transport in/out via permease (no H+) (MGt5)
   magnesium [cytosol] <=> magnesium [extracellular space]
   Genes: Paraburkholderia_fungorum_MAG_05__testmultiplegenomes.RAST.CDS.9300